L-threonine biosynthesis in Prevotella corporis

Class: Amino-acid biosynthesis. Proteins placed by automatic annotation (unreviewed entries).

Sub-pathway: L-threonine from L-aspartate
Step 1 of 5: aspartate kinase (EC 2.7.2.4). Genes: HMPREF3226_01810 (A0A133Q1V7)
  L-aspartate + ATP = 4-phospho-L-aspartate + ADP [RHEA:23776]
Step 2 of 5: aspartate-semialdehyde dehydrogenase (EC 1.2.1.11). Genes: asd (HMPREF3226_02465, A0A133PVJ6)
  L-aspartate 4-semialdehyde + phosphate + NADP(+) = 4-phospho-L-aspartate + NADPH + H(+) [RHEA:24284]
Step 3 of 5: homoserine dehydrogenase (EC 1.1.1.3). Genes: HMPREF3226_00566 (A0A133QJH0)
  L-homoserine + NADP(+) = L-aspartate 4-semialdehyde + NADPH + H(+) [RHEA:15761]
